EMBL GEMs Streptomyces phaeochromogenes NRRL B 1248: Glyoxylate Metabolism
Organism: Streptomyces phaeochromogenes NRRL B 1248
5 reactions and 4 genes.
The model file names no subsystems; reactions are grouped by the subsystem or pathway that their identifiers have in BiGG, VMH, KEGG or MetaCyc, so a group may be only a fragment of its pathway.

1. Glyoxalate carboligase, EC 4.1.1.47
   2 Glyoxylate + H+ -> 2-Hydroxy-3-oxopropanoate + CO2  (cytosol)
   Genes: WP_055618741.1

2. Glycerate kinase, EC 2.7.1.31
   ATP + (R)-Glycerate -> 3-Phospho-D-glycerate + ADP + H+  (cytosol)
   Genes: WP_055615926.1

3. Glycolate dehydrogenase (NAD), EC 1.1.1.79
   Glyoxylate + H+ + Nicotinamide adenine dinucleotide - reduced -> Glycolate + Nicotinamide adenine dinucleotide  (cytosol)
   Genes: WP_055611633.1 or WP_055616000.1

4. Glycolate dehydrogenase (NADP), EC 1.1.1.79
   Glyoxylate + H+ + Nicotinamide adenine dinucleotide phosphate - reduced -> Glycolate + Nicotinamide adenine dinucleotide phosphate  (cytosol)
   Genes: WP_055616000.1

5. OXACOAL, EC 6.2.1.8
   ATP + Coenzyme A + Oxalate -> AMP + Oxalyl-CoA + Diphosphate  (cytosol)

Genes: WP_055618741.1, WP_055615926.1, WP_055611633.1, WP_055616000.1